Choline biosynthesis III

Organism: Vigna radiata
Source: Plant Reactome R-VRA-1119276; GO: choline biosynthetic process (GO:0042425)

Inferred computationally, by protein orthology, from the curated rice pathway; names of forms and residue numbers follow that pathway's proteins.

Part of: Fatty acid and lipid metabolism

Steps in order:

Step 1: phosphoryl-choline+CTP->CDP-choline+diphosphate
ChoP + CTP => CDP-Cho + PPi
Location: cytosol
Catalyst: Homologues of choline-phosphate cytidylyltransferase, choline-phosphate cytidylyltransferase activity (EC 2.7.7.15)
Where:
  ChoP = phosphocholine
  CDP-Cho = CDP-choline
  Homologues of choline-phosphate cytidylyltransferase = any of LOC106765285, LOC106762409
Follows, from another pathway: Choline biosynthesis I
Leads to: step 2

Step 2: CDP-choline+1,2-diacylglycerol->phosphatidylcholine+CMP
DAG + CDP-Cho => PC + CMP
Location: cytosol
Catalyst: Homologues of Diacylglycerol cholinephosphotransferase, diacylglycerol cholinephosphotransferase activity (EC 2.7.8.2)
Where:
  DAG = 1,2-diacyl-sn-glycerol
  PC = 1,2-diacyl-sn-glycero-3-phosphocholine
  CMP = cytidine 5'-monophosphate(2-)
  Homologues of Diacylglycerol cholinephosphotransferase = any of LOC106753646, Vradi02g00670
Leads to: step 3

Step 3: phosphatidylcholine+H2O->choline+1,2-diacylglycerol-3-phosphate
PC [cytosol] + H2O => PA [cytosol] + Cho [cytosol]
Catalyst: phospholipase D [cytosol], D-type glycerophospholipase activity (EC 3.1.4.4)
Where:
  PA = phosphatidate(2-)
  Cho = choline
  phospholipase D = any of Homologues of phospholipase D
  Homologues of phospholipase D = any of LOC106777666, LOC106762543

Participating genes (8): LOC106753646, LOC106762197, LOC106762409, LOC106762543, LOC106765285, LOC106774102, LOC106777666, Vradi02g00670